Protein biosynthesis > ribosome biogenesis > small ribosomal subunit (SSU) > SSU proteome > component RPS28
Oryza sativa ssp. japonica, MapMan bin assignment (PLAZA 5.0)

Identifier: 17.1.3.1.30
Parent bin: Protein biosynthesis > ribosome biogenesis > small ribosomal subunit (SSU) > SSU proteome

Genes assigned to this bin (1):
- LOC4348607 (small ribosomal subunit protein eS28)
